Cationic antimicrobial peptide (CAMP) resistance - Tatumella citrea
KEGG pathway tci01503
Organism: Tatumella citrea (Prokaryotes > Bacteria > Enterobacteria > Tatumella)
Derived from the reference map by orthology, which does not show that the pathway is active here.
Class: Human Diseases > Drug resistance: antimicrobial

## Interactions and regulation (reference wiring, genes placed by orthology)
  Key: -> activation, -| inhibition, => induced expression, =| repressed expression, --- binding, -+- dissociation, ..> indirect effect, -/- lost interaction, ... state change.
  C18G peptide -> A7K98_07705 [phoQ]
  A7K98_07705 [phoQ] -> A7K98_07710 [phoP]
  A7K98_07710 [phoP] => A7K98_05905 [pagP]; A7K98_14370 [arnB]; A7K98_14375 [arnC]; A7K98_14380 [arnA]; A7K98_14385 [arnD]; A7K98_14390 [arnT]; A7K98_14395 [arnE]; A7K98_14400 [arnF]
  A7K98_09025 [basS] -> A7K98_09030 [basR]
  A7K98_09030 [basR] => A7K98_14370 [arnB]; A7K98_14375 [arnC]; A7K98_14380 [arnA]; A7K98_14385 [arnD]; A7K98_14390 [arnT]; A7K98_14395 [arnE]; A7K98_14400 [arnF]; A7K98_09035 [eptA]
  A7K98_10115 [sapA] --- A7K98_10120 [sapB]
  A7K98_19975 [cpxA] -> A7K98_19970 [cpxR]
  A7K98_19970 [cpxR] => A7K98_17175 [amiABC]/A7K98_11660 [amiABC]/A7K98_14460 [amiABC]; A7K98_15935 [degP]; A7K98_20165 [dsbA]; A7K98_00415 [PPIA]; A7K98_08875 [marA]
  A7K98_08875 [marA] => A7K98_09670 [acrA] group (A7K98_09670 [acrA], A7K98_05470 [acrA], A7K98_02240 [acrA], A7K98_17995 [acrA]); A7K98_09665 [acrB] group (A7K98_09665 [acrB], A7K98_05465 [acrB], A7K98_18000 [acrB], A7K98_02245 [acrB]); A7K98_03260 [tolC]
  A7K98_10130 [sapD] --- A7K98_10120 [sapB]
  A7K98_10135 [sapF] --- A7K98_10125 [sapC]
  A7K98_09670 [acrA] group --- A7K98_09665 [acrB] group
  the complex of A7K98_09670 [acrA] group + A7K98_09665 [acrB] group --- A7K98_03260 [tolC]
  A7K98_15850 [lpxA] -> KDO2-lipid A

## Genes
  A7K98_07705: sensor protein PhoQ [K07637; EC 2.7.13.3]
  A7K98_07710: DNA-binding response regulator [K07660]
  A7K98_05905: phospholipid:lipid A palmitoyltransferase [K12973; EC 2.3.1.251]
  A7K98_14370: UDP-4-amino-4-deoxy-L-arabinose--oxoglutarate aminotransferase [K07806; EC 2.6.1.87]
  A7K98_14375: undecaprenyl-phosphate 4-deoxy-4-formamido-L-arabinose transferase [K10012; EC 2.4.2.53]
  A7K98_14380: bifunctional UDP-glucuronic acid oxidase/UDP-4-amino-4-deoxy-L-arabinose formyltransferase [K10011; EC 2.1.2.13, 1.1.1.305]
  A7K98_14385: 4-deoxy-4-formamido-L-arabinose-phosphoundecaprenol deformylase [K13014; EC 3.5.1.-]
  A7K98_14390: 4-amino-4-deoxy-L-arabinose lipid A transferase [K07264; EC 2.4.2.43]
  A7K98_14395: 4-amino-4-deoxy-L-arabinose-phospho-UDP flippase [K12962]
  A7K98_14400: hypothetical protein [K12963]
  A7K98_09025: two-component system sensor histidine kinase BasS [K07643; EC 2.7.13.3]
  A7K98_09030: DNA-binding response regulator [K07771]
  A7K98_09035: phosphoethanolamine transferase EptA [K03760; EC 2.7.8.43]
  A7K98_10115: peptide ABC transporter substrate-binding protein SapA [K19226]
  A7K98_10120: peptide ABC transporter permease [K19227]
  A7K98_10125: peptide ABC transporter permease [K19228]
  A7K98_10130: peptide ABC transporter ATP-binding protein [K19229]
  A7K98_10135: peptide ABC transporter ATP-binding protein [K19230]
  A7K98_19975: two-component system sensor histidine kinase CpxA [K07640; EC 2.7.13.3]
  A7K98_19970: DNA-binding response regulator [K07662]
  A7K98_17175: N-acetylmuramoyl-L-alanine amidase [K01448; EC 3.5.1.28]
  A7K98_11660: N-acetylmuramoyl-L-alanine amidase [K01448; EC 3.5.1.28]
  A7K98_14460: N-acetylmuramoyl-L-alanine amidase [K01448; EC 3.5.1.28]
  A7K98_15935: serine endoprotease [K04771; EC 3.4.21.107]
  A7K98_20165: disulfide bond formation protein DsbA [K03673; EC 1.8.4.15]
  A7K98_00415: peptidylprolyl isomerase [K03767; EC 5.2.1.8]
  A7K98_08875: AraC family transcriptional regulator [K13632]
  A7K98_09670: efflux transporter periplasmic adaptor subunit [K03585]
  A7K98_05470: efflux transporter periplasmic adaptor subunit [K03585]
  A7K98_02240: efflux transporter periplasmic adaptor subunit [K03585]
  A7K98_17995: hypothetical protein [K03585]
  A7K98_09665: aminoglycoside/multidrug transporter permease [K18138]
  A7K98_05465: aminoglycoside/multidrug transporter permease [K18138]
  A7K98_18000: aminoglycoside/multidrug transporter permease [K18138]
  A7K98_02245: aminoglycoside/multidrug transporter permease [K18138]
  A7K98_03260: outer membrane channel protein TolC [K12340]
  A7K98_15850: acyl-[acyl-carrier-protein]--UDP-N-acetylglucosamine O-acyltransferase [K00677; EC 2.3.1.129]
